A KEGG organism pathway
Organism: Bordetella holmesii ATCC 51541 (Prokaryotes > Bacteria > Betaproteobacteria > Bordetella)
Genes are placed on KEGG's reference pathway by orthology. The organism may not use every step.

## Reaction sequence 1
Step 1: Pyruvate + Thiamin diphosphate => 2-(alpha-Hydroxyethyl)thiamine diphosphate. Pyruvate + Thiamin diphosphate <=> 2-(alpha-Hydroxyethyl)thiamine diphosphate + CO2 (R00014, EC 1.2.4.1). Catalysed by pyruvate dehydrogenase E1 component: D560_3335, D560_2409.
Step 2: 2-(alpha-Hydroxyethyl)thiamine diphosphate + Enzyme N6-(lipoyl)lysine <=> [Dihydrolipoyllysine-residue acetyltransferase] S-acetyldihydrolipoyllysine + Thiamin diphosphate (R03270, EC 1.2.4.1). Catalysed by pyruvate dehydrogenase E1 component: D560_3335, D560_2409.
Step 3: [Dihydrolipoyllysine-residue acetyltransferase] S-acetyldihydrolipoyllysine <=> Acetyl-CoA + Enzyme N6-(dihydrolipoyl)lysine. Acetyl-CoA + Enzyme N6-(dihydrolipoyl)lysine <=> CoA + [Dihydrolipoyllysine-residue acetyltransferase] S-acetyldihydrolipoyllysine (R02569, EC 2.3.1.12). Catalysed by pyruvate dehydrogenase E2 component (dihydrolipoyllysine-residue acetyltransferase): aceF (D560_3334).
* Alternative to steps 1-3: Pyruvate => Acetyl-CoA. Pyruvate + CoA + NAD+ <=> Acetyl-CoA + CO2 + NADH + H+ (R00209, EC 1.2.1.104). Catalysed by pyruvate dehydrogenase E1 component: D560_3335, D560_2409; dihydrolipoyl dehydrogenase: D560_3333, D560_2415, D560_3692; pyruvate dehydrogenase E2 component (dihydrolipoyllysine-residue acetyltransferase): aceF.
Step 4: Enzyme N6-(dihydrolipoyl)lysine <=> Enzyme N6-(lipoyl)lysine. Enzyme N6-(dihydrolipoyl)lysine + NAD+ <=> Enzyme N6-(lipoyl)lysine + NADH + H+ (R07618, EC 1.8.1.4). Catalysed by dihydrolipoyl dehydrogenase: D560_3333, D560_2415, D560_3692.

## Reaction sequence 2
Step 1: Phosphoenolpyruvate + CO2 => Oxaloacetate. Orthophosphate + Oxaloacetate <=> H2O + Phosphoenolpyruvate + CO2 (R00345, EC 4.1.1.31). Catalysed by phosphoenolpyruvate carboxylase: D560_1082.
Step 2: Oxaloacetate <=> (S)-Malate. (S)-Malate + NAD+ <=> Oxaloacetate + NADH + H+ (R00342, EC 1.1.1.37). Catalysed by malate dehydrogenase: mdh (D560_2385).

## Further reactions
* (S)-Malate <=> Pyruvate + CO2. (S)-Malate + NADP+ <=> Pyruvate + CO2 + NADPH + H+ (R00216, EC 1.1.1.40). Catalysed by malate dehydrogenase (oxaloacetate-decarboxylating)(NADP+): D560_3035, D560_2408, D560_1377.
* Acetyl phosphate <=> Acetate. ATP + Acetate <=> ADP + Acetyl phosphate (R00315, EC 2.7.2.1). Catalysed by acetate kinase: ackA (D560_3045).
* Pyruvate <=> Phosphoenolpyruvate. ATP + Pyruvate + H2O <=> AMP + Phosphoenolpyruvate + Orthophosphate (R00199, EC 2.7.9.2). Catalysed by pyruvate, water dikinase: ppsA (D560_3482).
* Phosphoenolpyruvate => Pyruvate. ATP + Pyruvate <=> ADP + Phosphoenolpyruvate (R00200, EC 2.7.1.40). Catalysed by pyruvate kinase: pyk (D560_1046).
* Acetyl phosphate => Acetate. Acetyl phosphate + H2O <=> Acetate + Orthophosphate (R00317, EC 3.6.1.7). Catalysed by acylphosphatase: D560_1651.
* Acetate <=> Acetyl-CoA. ATP + Acetate + CoA <=> ADP + Acetyl-CoA + Orthophosphate (R00229, EC 6.2.1.13). Catalysed by acetate---CoA ligase (ADP-forming): D560_0576.
* Acetate <=> Acetyl adenylate. ATP + Acetate <=> Diphosphate + Acetyl adenylate (R00316, EC 6.2.1.1). Catalysed by acetyl-CoA synthetase: acs (D560_2346), D560_2372.
* Acetyl adenylate <=> Acetyl-CoA. Acetyl adenylate + CoA <=> AMP + Acetyl-CoA (R00236, EC 6.2.1.1). Catalysed by acetyl-CoA synthetase: acs, D560_2372.
* Acetyl-CoA => Acetoacetyl-CoA. 2 Acetyl-CoA <=> CoA + Acetoacetyl-CoA (R00238, EC 2.3.1.9). Catalysed by acetyl-CoA C-acetyltransferase: D560_1501, D560_2811, D560_0758.
* Acetyl-CoA => (S)-Malate. (S)-Malate + CoA <=> Acetyl-CoA + H2O + Glyoxylate (R00472, EC 2.3.3.9). Catalysed by malate synthase: glcB (D560_1321).
* Acetate <=> Acetyl-CoA. Succinyl-CoA + Acetate <=> Acetyl-CoA + Succinate (R10343, EC 2.8.3.18). Catalysed by succinyl-CoA:acetate CoA-transferase: D560_0798.
* Acetyl-CoA => Malonyl-CoA. ATP + Acetyl-CoA + HCO3- <=> ADP + Orthophosphate + Malonyl-CoA (R00742, EC 6.4.1.2). Catalysed by acetyl-CoA carboxylase, biotin carboxylase subunit: accC (D560_1981); acetyl-CoA carboxylase carboxyl transferase subunit alpha: accA (D560_0065); acetyl-CoA carboxylase carboxyl transferase subunit beta: accD (D560_2293); acetyl-CoA carboxylase biotin carboxyl carrier protein: accB (D560_1980).
* Acetyl-CoA => alpha-Isopropylmalate. alpha-Isopropylmalate + CoA <=> Acetyl-CoA + 3-Methyl-2-oxobutanoic acid + H2O (R01213, EC 2.3.3.13). Catalysed by 2-isopropylmalate synthase: leuA (D560_1515).
* (R)-Lactate => Pyruvate. (R)-Lactate + 2 Ferricytochrome c <=> Pyruvate + 2 Ferrocytochrome c + 2 H+ (R00197, EC 1.1.2.4). Catalysed by D-lactate dehydrogenase (cytochrome): D560_2621.
* Phosphoenolpyruvate => Pyruvate. Nucleoside triphosphate + Pyruvate <=> NDP + Phosphoenolpyruvate (R02320, EC 2.7.1.40). Catalysed by pyruvate kinase: pyk.
* Oxaloacetate <=> Phosphoenolpyruvate. GTP + Oxaloacetate <=> GDP + Phosphoenolpyruvate + CO2 (R00431, EC 4.1.1.32). Catalysed by phosphoenolpyruvate carboxykinase (GTP): D560_3776.
* Oxaloacetate <=> Phosphoenolpyruvate. ITP + Oxaloacetate <=> IDP + Phosphoenolpyruvate + CO2 (R00726, EC 4.1.1.32). Catalysed by phosphoenolpyruvate carboxykinase (GTP): D560_3776.
* (S)-Malate <=> Fumarate. (S)-Malate <=> Fumarate + H2O (R01082, EC 4.2.1.2). Catalysed by fumarate hydratase, class I: D560_1021; fumarate hydratase, class II: fumC (D560_1003).
* (S)-Lactate => Pyruvate. (S)-Lactate + 2 Ferricytochrome c <=> Pyruvate + 2 Ferrocytochrome c + 2 H+ (R00196, EC 1.1.2.3). Catalysed by L-lactate dehydrogenase (cytochrome): D560_1650, D560_3766, D560_3597.
* (S)-Lactate <=> Pyruvate. (S)-Lactate + NAD+ <=> Pyruvate + NADH + H+ (R00703, EC 1.1.1.27). Catalysed by L-lactate dehydrogenase: ldh (D560_1807).
* Ethanol <=> Acetaldehyde. Ethanol + NADP+ <=> Acetaldehyde + NADPH + H+ (R00746, EC 1.1.1.2). Catalysed by alcohol dehydrogenase (NADP+): D560_0343.
* Acetaldehyde <=> Acetate. Acetaldehyde + NAD+ + H2O <=> Acetate + NADH + H+ (R00710, EC 1.2.1.3). Catalysed by aldehyde dehydrogenase (NAD+): D560_1345, D560_3817.
* Ethanol <=> Acetaldehyde. Ethanol + NAD+ <=> Acetaldehyde + NADH + H+ (R00754, EC 1.1.1.1). Catalysed by alcohol dehydrogenase: D560_3957; S-(hydroxymethyl)glutathione dehydrogenase / alcohol dehydrogenase: D560_1594.
* (R)-S-Lactoylglutathione => (R)-Lactate. (R)-S-Lactoylglutathione + H2O <=> Glutathione + (R)-Lactate (R01736, EC 3.1.2.6). Catalysed by hydroxyacylglutathione hydrolase: D560_3901, gloB (D560_2085).
* (R)-Lactaldehyde <=> Methylglyoxal. (R)-Lactaldehyde + NAD+ <=> Methylglyoxal + NADH + H+ (R02527, EC 1.1.1.79). Catalysed by glyoxylate/hydroxypyruvate reductase: D560_0022.
* (R)-S-Lactoylglutathione <=> Methylglyoxal. (R)-S-Lactoylglutathione <=> Glutathione + Methylglyoxal (R02530, EC 4.4.1.5). Catalysed by lactoylglutathione lyase: gloA (D560_1040).

## Compounds on the reference map, across all species
Pyruvate; Acetyl-CoA; Acetate; Oxaloacetate; Succinate; Formate; Thiamin diphosphate; Phosphoenolpyruvate; Malonyl-CoA; Acetaldehyde; Fumarate; (S)-Malate; (S)-Lactate; Acetyl phosphate; (R)-Lactate; Acetoacetyl-CoA; (S)-Lactaldehyde; Ethanol; Methylglyoxal; (R)-Lactaldehyde; (R)-2-Hydroxybutane-1,2,4-tricarboxylate; (R)-2-Ethylmalate; alpha-Isopropylmalate; Acetylenedicarboxylate; (R)-S-Lactoylglutathione; 2-Hydroxyethylenedicarboxylate; 2-(alpha-Hydroxyethyl)thiamine diphosphate; Acetyl adenylate; 2-Propylmalate; Enzyme N6-(lipoyl)lysine; Enzyme N6-(dihydrolipoyl)lysine; [Dihydrolipoyllysine-residue acetyltransferase] S-acetyldihydrolipoyllysine

The pathway described above: Pyruvate metabolism - Bordetella holmesii ATCC 51541
KEGG pathway bho00620
Class: Metabolism > Carbohydrate metabolism

## Modules complete in this genome
* Phosphate acetyltransferase-acetate kinase pathway, acetyl-CoA => acetate (M00579)
* CAM (Crassulacean acid metabolism), dark (M00168)
* Pyruvate oxidation, pyruvate => acetyl-CoA (M00307)

## Related pathways
* Glycolysis / Gluconeogenesis; Citrate cycle (TCA cycle); Fatty acid biosynthesis; Alanine, aspartate and glutamate metabolism; Glycine, serine and threonine metabolism; Valine, leucine and isoleucine biosynthesis; Lysine biosynthesis; Glyoxylate and dicarboxylate metabolism; Propanoate metabolism; Butanoate metabolism; Nicotinate and nicotinamide metabolism
